Predicted complex CEP57-DDX11-FTSJ1
Organism: Homo sapiens
Complex Portal accession: CPX-19645

Components:
CEP57 (Centrosomal protein of 57 kDa, UniProt Q86XR8)
DDX11 (ATP-dependent DNA helicase DDX11, UniProt Q96FC9)
FTSJ1 (tRNA (cytidine(32)/guanosine(34)-2'-O)-methyltransferase, UniProt Q9UET6)

hu.MAP: huMAP3_13787.1
Evidence: machine learning method evidence used in automatic assertion (ECO:0008004)